Pathway: alpha-Linolenic acid metabolism - Runella slithyformis
KEGG pathway rsi00592
Organism: Runella slithyformis (Prokaryotes > Bacteria > Bacteroidota > Runella)
Genes are placed on KEGG's reference pathway by orthology. The organism may not use every step.
Class: Metabolism > Lipid metabolism

[Reactions]
  OPC8-CoA => trans-2-Enoyl-OPC8-CoA. OPC8-CoA + FAD <=> trans-2-Enoyl-OPC8-CoA + FADH2 (R07888, EC 1.3.3.6). Catalysed by acyl-CoA oxidase: Runsl_2262.
  3-Oxo-OPC8-CoA => OPC6-CoA. OPC6-CoA + Acetyl-CoA <=> CoA + 3-Oxo-OPC8-CoA (R07891, EC 2.3.1.16). Catalysed by acetyl-CoA acyltransferase: Runsl_0602.
  OPC6-CoA => trans-2-Enoyl-OPC6-CoA. OPC6-CoA + FAD <=> trans-2-Enoyl-OPC6-CoA + FADH2 (R07892, EC 1.3.3.6). Catalysed by acyl-CoA oxidase: Runsl_2262.
  3-Oxo-OPC6-CoA => OPC4-CoA. OPC4-CoA + Acetyl-CoA <=> CoA + 3-Oxo-OPC6-CoA (R07895, EC 2.3.1.16). Catalysed by acetyl-CoA acyltransferase: Runsl_0602.
  OPC4-CoA => trans-2-Enoyl-OPC4-CoA. OPC4-CoA + FAD <=> trans-2-Enoyl-OPC4-CoA + FADH2 (R07896, EC 1.3.3.6). Catalysed by acyl-CoA oxidase: Runsl_2262.
  3-Oxo-OPC4-CoA => (+)-7-Isojasmonic acid CoA. (+)-7-Isojasmonic acid CoA + Acetyl-CoA <=> CoA + 3-Oxo-OPC4-CoA (R07899, EC 2.3.1.16). Catalysed by acetyl-CoA acyltransferase: Runsl_0602.
